# Protein biosynthesis > translation initiation > mRNA loading > eIF4F mRNA unwinding complex

Organism: Beta vulgaris
Source: MapMan bin assignment (PLAZA 5.0)

Protein biosynthesis > translation initiation > mRNA loading > eIF4F mRNA unwinding complex > component eIF4E (1):
EL10Ac8g19813

Protein biosynthesis > translation initiation > mRNA loading > eIF4F mRNA unwinding complex > component eIF4G (2):
EL10Ac1g00728, EL10Ac8g20227

Identifier: 17.4.2.3
Parent bin: Protein biosynthesis > translation initiation > mRNA loading
Child terms with annotated genes: Protein biosynthesis > translation initiation > mRNA loading > eIF4F mRNA unwinding complex > component eIF4E (1); Protein biosynthesis > translation initiation > mRNA loading > eIF4F mRNA unwinding complex > component eIF4G (2)
